FMN biosynthesis in Elizabethkingia meningoseptica

Class: Cofactor biosynthesis. Proteins placed by automatic annotation (unreviewed entries).

Sub-pathway: FMN from riboflavin (ATP route)
Step 1 of 1: riboflavin kinase (EC 2.7.1.26); FAD synthase (EC 2.7.7.2). Genes: BMF97_12845 (A0A1T3FG54)
  riboflavin + ATP = FMN + ADP + H(+) [RHEA:14357]
  FMN + ATP + H(+) = FAD + diphosphate [RHEA:17237]
